One subsystem of AGORA2 Lachnoanaerobaculum saburreum F0468, a genome-scale metabolic model of Lachnoanaerobaculum saburreum F0468, version 2.01: 6 reactions and 7 genes.
Reactions are grouped by the subsystem they have in other AGORA2 strains.

- L-alanine <-> D-alanine in the cytoplasm. Alanine Racemase (EC 5.1.1.1), encoded by HMPREF9970_RS01875. Rhea 20252; KEGG R00401; MetaNetX MNXR95693.
- 2 D-alanine + ATP -> ADP + D-Alanyl-D-alanine + proton + hydrogenphosphate in the cytoplasm. D-alanine--D-alanine ligase (EC 6.3.2.4), no gene assigned. MetaNetX MNXR614.
- L-aspartate + ATP + L-citrulline -> AMP + N(omega)-(L-Arginino)succinate + proton + Diphosphate in the cytoplasm. Argininosuccinate Synthase (EC 6.3.4.5), encoded by HMPREF9970_RS11140. Rhea 10935; KEGG R01954; MetaNetX MNXR95949.
- N(omega)-(L-Arginino)succinate <-> L-arginine + Fumarate in the cytoplasm. Argininosuccinate Lyase (EC 4.3.2.1), encoded by HMPREF9970_RS12300. Rhea 24023; KEGG R01086; MetaNetX MNXR95948.
- L-aspartate + ATP + Ammonium -> AMP + L-asparagine + proton + Diphosphate in the cytoplasm. asparagine synthetase (EC 6.3.1.1), encoded by HMPREF9970_RS10445. MetaNetX MNXR81756.
- 2-Oxoglutarate + L-aspartate <-> L-glutamate + Oxaloacetate in the cytoplasm. Aspartate Transaminase (EC 2.6.1.1), encoded by HMPREF9970_RS05775 or HMPREF9970_RS12290 or HMPREF9970_RS07345. Rhea 21827; KEGG R00355; MetaNetX MNXR96079.

Genes: HMPREF9970_RS01875, HMPREF9970_RS12300, HMPREF9970_RS11140, HMPREF9970_RS10445, HMPREF9970_RS05775, HMPREF9970_RS12290, HMPREF9970_RS07345

Subsystem: Alanine and aspartate metabolism